Riboflavin metabolism in Sordaria macrospora (strain ATCC MYA-333 / DSM 997 / K(L3346) / K-hell)
Subsystem of Path2Models BMID000000141434, a genome-scale metabolic model of Sordaria macrospora (strain ATCC MYA-333 / DSM 997 / K(L3346) / K-hell). It holds 10 reactions and 9 genes.
The model assigns no subsystems; reactions are grouped by the KEGG pathway of their KEGG reaction, so a group may be only a fragment of its pathway. Arrows are two-way because the pipeline did not curate directions.

1. ATP:FMN adenylyltransferase, EC 2.7.7.2
   H(+) + ATP + flavin mononucleotide ⇌ diphosphate(3-) + FAD  (intracellular)
   Genes: SMAC_04888

2. GTP 7,8-8,9-dihydrolase (diphosphate-forming), EC 3.5.4.25
   3 H2O + GTP ⇌ 2 H(+) + diphosphate(3-) + formate + 2,5-diamino-4-hydroxy-6-(5-phosphonatoribosylamino)pyrimidine(3-)  (intracellular)
   Genes: SMAC_06905

3. 2,5-diamino-6-(5-phospho-D-ribitylamino)pyrimidin-4(3H)-one:NAD+ 1'-oxidoreductase, EC 1.1.1.302
   H(+) + NADH(2-) + 2,5-diamino-4-hydroxy-6-(5-phosphonatoribosylamino)pyrimidine(3-) ⇌ 2,5-diamino-6-(1-D-ribitylamino)pyrimidin-4(3H)-one 5'-phosphate + NAD(+)  (intracellular)
   Genes: SMAC_00907

4. 2,5-diamino-6-(5-phospho-D-ribitylamino)pyrimidin-4(3H)-one:NADP+ 1'-oxidoreductase, EC 1.1.1.302
   H(+) + NADPH + 2,5-diamino-4-hydroxy-6-(5-phosphonatoribosylamino)pyrimidine(3-) ⇌ 2,5-diamino-6-(1-D-ribitylamino)pyrimidin-4(3H)-one 5'-phosphate + NADP(+)  (intracellular)
   Genes: SMAC_00907

5. D-ribulose 5-phosphate formate-lyase (L-3,4-dihydroxybutan-2-one 4-phosphate-forming), EC 4.1.99.12
   H(+) + 1-deoxy-L-glycero-tetrulose 4-phosphate + formate ⇌ D-ribulose 5-phosphate(2-)  (intracellular)
   Genes: SMAC_07909

6. riboflavin-5-phosphate phosphohydrolase (acid optimum), EC 3.1.3.-, 3.1.3.2
   H2O + flavin mononucleotide ⇌ riboflavin + phosphate  (intracellular)
   Genes: SMAC_05503 or SMAC_08881

7. ATP:riboflavin 5'-phosphotransferase, EC 2.7.1.26
   H(+) + flavin mononucleotide + ADP ⇌ riboflavin + ATP  (intracellular)
   Genes: SMAC_06141

8. 6,7-Dimethyl-8-(1-D-ribityl)lumazine:6,7-dimethyl-8-(1-D-ribityl)lumazine 2,3-butanediyltransferase, EC 2.5.1.9
   H(+) + riboflavin + 5-amino-6-(D-ribitylamino)uracil ⇌ H(+) + 2 6,7-dimethyl-8-(1-D-ribityl)lumazine  (intracellular)
   Genes: SMAC_05191

9. 5-amino-6-(D-ribitylamino)uracil butanedionetransferase, EC 2.5.1.78, 2.5.1.9
   H(+) + 6,7-dimethyl-8-(1-D-ribityl)lumazine + 2 H2O + phosphate ⇌ H(+) + 1-deoxy-L-glycero-tetrulose 4-phosphate + 5-amino-6-(D-ribitylamino)uracil  (intracellular)
   Genes: SMAC_04237

10. CTP:riboflavin 5'-phosphotransferase, EC 2.7.1.161
   H(+) + CDP + flavin mononucleotide ⇌ riboflavin + CTP(3-)  (intracellular)
   Genes: SMAC_06141

Genes: SMAC_07909, SMAC_04888, SMAC_05503, SMAC_08881, SMAC_06141, SMAC_06905, SMAC_04237, SMAC_05191, SMAC_00907